Organism: Afipia broomeae ATCC 49717. Proteins placed by automatic annotation (unreviewed entries).

Member: glycine hydroxymethyltransferase (EC 2.1.2.1); D-alanine 2-hydroxymethyltransferase (EC 2.1.2.7). Genes: glyA (HMPREF9695_02147, K8P6U6)
  (6R)-5,10-methylene-5,6,7,8-tetrahydrofolate + glycine + H2O = (6S)-5,6,7,8-tetrahydrofolate + L-serine [RHEA:15481]
  (6R)-5,10-methylene-5,6,7,8-tetrahydrofolate + D-alanine + H2O = 2-methylserine + (6S)-5,6,7,8-tetrahydrofolate [RHEA:10064]
Member: methylenetetrahydrofolate reductase (NADH) (EC 1.5.1.54); methylenetetrahydrofolate reductase [NAD(P)H] (EC 1.5.1.20). Genes: HMPREF9695_04056 (K8NY78)
  (6S)-5-methyl-5,6,7,8-tetrahydrofolate + NAD(+) = (6R)-5,10-methylene-5,6,7,8-tetrahydrofolate + NADH + H(+) [RHEA:19821]
Member: methenyltetrahydrofolate cyclohydrolase (EC 3.5.4.9); methylenetetrahydrofolate dehydrogenase (NADP(+)) (EC 1.5.1.5). Genes: folD (HMPREF9695_04712, K8NWW3)
  (6R)-5,10-methenyltetrahydrofolate + H2O = (6R)-10-formyltetrahydrofolate + H(+) [RHEA:23700]
  (6R)-5,10-methylene-5,6,7,8-tetrahydrofolate + NADP(+) = (6R)-5,10-methenyltetrahydrofolate + NADPH [RHEA:22812]

Pathway: tetrahydrofolate interconversion (one-carbon metabolism) in Afipia broomeae ATCC 49717.
